Trimebutine Opioid Action Pathway (SMP0126837, PW128442)

Organism: Homo sapiens
Category: Metabolite Pathway / Drug Action

Summary
Trimebutine is a spasmolytic agent that regulates intestinal and colonic motility and relieves abdominal pain. It has a dual function that stimulates or inhibits spontaneous contractions depending on the concentration and prior contractile activity. Trimebutine is also an antagonist of muscarinic acetylcholine receptors, further inhibiting the contraction of intestine smooth muscles. Trimebutine is taken orally and travels to the myenteric plexus, which is a plexus of neurons that is located between the longitudinal and circular muscle layers of the intestine. Here it activates the mu-opioid receptors which is coupled with G-protein receptors. Binding of Trimebutine stimulates the exchange of GTP for GDP on the G-protein complex. The G-protein system inhibits adenylate cyclase which prevents ATP from being synthesized into cAMP which causes a decrease in intracellular cAMP. The activated G-proteins also close N-type voltage-operated calcium channels which prevents calcium from entering the neuron, and it opens calcium-dependent inwardly rectifying potassium channels which causes sodium to leave the neuron. This results in hyperpolarization and reduced neuronal excitability. Subsequently this prevents acetylcholine and other excitatory neurons from being released into the synapse. The low concentration of acetylcholine means it cannot activate muscarinic acetylcholine (M2 and M3) receptors located on the circular muscles of the instestine. Muscarinic acetylcholine receptors M3 are coupled to the Gq signaling cascade. The activation of this leads to the acitvation of phospholipase C, which converts Phosphatidylinositol (3,4,5)-trisphosphate to inositol (3,4,5)-trisphosphate (IP3) and diacylglycerol (DAG). IP3 activates IP3 receptors on the sarcoplasmic reticulum leading to the release of stored calcium into the cytosol. DAG activates protein kinase C (PKC). One of the downstream effects of PKC include activation of calcium channels on the membrane, leading to influx of calcium ions into the cytosol. Both IP3 and DAG increase cytosolic levels of calcium which then binds to calmodulin to create a calcium-calmodulin complex. Muscle contraction and relaxation are controlled by the enzymes myosin kinase and myosin phosphatase. Myosin kinase phosphorylates myosin light chain, leading to interaction between actin and myosin, producing muscle contraction. The calcium-calmodulin activates myosin kinase, leading to increased phosphorylation of myosin light chain and more muscle contraction. With acetylcholine in low concentrations, myosin light chain kinase is activated less which means contraction of the muscle occurs less often. Nitric oxide is synthesized in the epithelial cells as well as many other places near the intestine. It is lipid soluble so it can enter the myocyte and activate guanalyl cyclase which catalyzes GTP into cGMP. CGMP activates Myosin light chain phosphatase which dephosphorylates the phosphorylated myosin light chain, preventing interaction with actin, producing muscle relaxation. This keeps the myocyte relaxed for longer and slows the cyclic muscle contractions caused by action potential in the cyclic myocytes of the intestine. This keeps the substances in the intestine for longer, allowing the intestine to absorb more water from the substances.This also suppresses the gastrocolic reflex.

Reactions among these elements
1. Adenosine triphosphate => cAMP + Pyrophosphate; catalyst: Adenylate cyclase type 2 (ADCY2), Adenylate cyclase bound to G(s) subunit alpha (ADCY2, GNAS), Adenylate Cyclase  (ADCY10), Adenylyl cyclase complex (ADCY1, ADCY2, ADCY3, ADCY5, ADCY6, ADCY7, ADCY8, ADCY9, ADCY4)
2. Adenosine triphosphate => cAMP; catalyst: Adenylate cyclase type 2 (ADCY2)

Proteins
Beta-endorphin (POMC, P01189); Adenylate cyclase type 2 (ADCY2, Q08462); Voltage-dependent L-type calcium channel subunit beta-1 (CACNB1, Q02641); G protein-activated inward rectifier potassium channel 3 (KCNJ9, Q92806); Mu-type opioid receptor (OPRM1, P35372); Neuronal acetylcholine receptor subunit beta-2 (CHRNB2, P17787); Neuronal acetylcholine receptor subunit alpha-4 (CHRNA4, P43681); Guanine nucleotide-binding protein G(i) subunit alpha-1 (GNAI1, P63096); Adenylate cyclase

Genes in the diagram
GNB1, GNG2

Compounds and other labels in the diagram
Acetylcholine ; Activation; Adenosine triphosphate; Calcium; Diphenoxylate; Guanosine triphosphate; Inhibition; Magnesium; Pyrophosphate; Sodium

References
PMID 29126136, PMID 1963196, PMID 26424038, PMID 21725804, PMID 21725819, PMID 8389715, PMID 14702039